Organism: Chroococcidiopsis thermalis PCC 7203. Proteins placed by automatic annotation (unreviewed entries).

Sub-pathway: CoA from (R)-pantothenate
Step 1 of 5: pantothenate kinase (EC 2.7.1.33). Genes: coaX (Chro_2764, K9U0T1)
  (R)-pantothenate + ATP = (R)-4'-phosphopantothenate + ADP + H(+) [RHEA:16373]
Step 3 of 5: phosphopantothenoylcysteine decarboxylase (EC 4.1.1.36); phosphopantothenate--cysteine ligase (CTP) (EC 6.3.2.5). Genes: coaBC (Chro_2985, K9U046)
  N-[(R)-4-phosphopantothenoyl]-L-cysteine + H(+) = (R)-4'-phosphopantetheine + CO2 [RHEA:16793]
  (R)-4'-phosphopantothenate + L-cysteine + CTP = N-[(R)-4-phosphopantothenoyl]-L-cysteine + CMP + diphosphate + H(+) [RHEA:19397]
Step 4 of 5: pantetheine-phosphate adenylyltransferase (EC 2.7.7.3). Genes: coaD (Chro_4395, K9U4R7)
  (R)-4'-phosphopantetheine + ATP + H(+) = 3'-dephospho-CoA + diphosphate [RHEA:19801]
Step 5 of 5: dephospho-CoA kinase (EC 2.7.1.24). Genes: coaE (Chro_2901, K9U2B5)
  3'-dephospho-CoA + ATP = ADP + CoA + H(+) [RHEA:18245]

Pathway: coenzyme A biosynthesis (cofactor biosynthesis) in Chroococcidiopsis thermalis PCC 7203.
